Biotin biosynthesis in Candidatus Moranella endobia PCIT

Class: Cofactor biosynthesis. Proteins placed by automatic annotation (unreviewed entries).

Member: enoyl-[acyl-carrier-protein] reductase (NADH) (EC 1.3.1.9). Genes: MEPCIT_037 (F7XX76)
  a 2,3-saturated acyl-[ACP] + NAD(+) = a (2E)-enoyl-[ACP] + NADH + H(+) [RHEA:10240]
